Siroheme biosynthesis in Paracoccus zhejiangensis

Class: Porphyrin-containing compound metabolism. Proteins placed by automatic annotation (unreviewed entries).

Other members. Genes: cobA (CX676_17480, A0A2H5F2E8)
